MapMan bin: Multi-process regulation > Programmed Cell Death (PCD) system > PCD regulatory factor (PDCD5)
Species: Durio zibethinus
Database: MapMan bin assignment (PLAZA 5.0)
Identifier: 27.2.8
Parent bin: Multi-process regulation > Programmed Cell Death (PCD) system

Genes assigned to this bin (4):
Duzib160G0646, Duzib192G1075, Duzib101G0001, Duzib235G1537
